Archaeal ribosomal proteins in Turicibacter H121

Genome GCF_001543345.1 (Erysipelotrichia); 1 of 33 orthologous groups present.

- Rpl7Ae, Ribosomal protein L7Ae (RNA K-turn-binding protein) (COG1358): AT726_RS09970 (WP_055276367.1, 100 aa)
Not found in this genome: RPP1A (COG2058), RPL13 (COG4352), RPL14A (COG2163), RPL15A (COG1632), RPL18A (COG1727), RPL19A (COG2147), RPL20A (COG2157), RPL21A (COG2139), RPL24A (COG2075), RPL30E (COG1911), RPL31A (COG2097), Rpl32e (COG1717), RPL34A (COG2174), Rpl35A (COG2451), RPL43A (COG1997), RPL37A (COG2126), RPL39 (COG2167), RPL40A (COG1552), RPL42A (COG1631), RPS3A (COG1890), RPS4A (COG1471), RPS6A (COG2125), RPS8A (COG2007), RPS17A (COG1383), RPS19A (COG2238), RPS24A (COG2004), RPS25 (COG4901), RPS26B (COG4830), RPS27ae (COG1998), RPS27A (COG2051), RPS28A (COG2053), RPS30 (COG4919)
